Tryptophan metabolism in Staphylococcus haemolyticus R1P1
Subsystem of AGORA2 Staphylococcus haemolyticus R1P1, a genome-scale metabolic model of Staphylococcus haemolyticus R1P1, version 2.01. It holds 14 reactions and 22 genes.

1. Acetyl Coenzyme A C-Acetyltransferase, EC 2.3.1.9
   2 Acetyl-CoA ⇌ Acetoacetyl-CoA + CoA  (cytosol)
   Genes: (O5S_RS0111725 or EQ029_RS02055 or O5S_RS0109055) or (O5S_RS0109055 or O5S_RS0111725 or WP_029376697.1)

2. 2-Aminomuconate Reductase, EC 1.5.1.-
   2-aminomuconate(2-) + H2O + H+ + NADPH → 2-oxoadipate(2-) + NADP+ + Ammonium  (cytosol)
   Genes: pruA

3. anthranilate synthase, EC 4.1.3.27
   chorismate + L-glutamine → anthranilate + L-glutamate + H+ + Pyruvate  (cytosol)
   Genes: 1134914.3.1331_1.peg or 1134914.3.1332_2.peg

4. anthranilate phosphoribosyltransferase, EC 2.4.2.18
   anthranilate + 5-Phospho-alpha-D-ribose 1-diphosphate → Diphosphate + N-(5-Phospho-D-ribosyl)anthranilate  (cytosol)
   Genes: 1134914.3.1333_5.peg

5. phosphoribosylanthranilate isomerase, EC 5.3.1.24
   N-(5-Phospho-D-ribosyl)anthranilate ⇌ 1-(2-Carboxyphenylamino)-1-deoxy-D-ribulose 5-phosphate  (cytosol)
   Genes: 1134914.3.1335_6.peg

6. indole-3-glycerol-phosphate synthase, EC 4.1.1.48
   1-(2-Carboxyphenylamino)-1-deoxy-D-ribulose 5-phosphate + H+ → C-(3-Indolyl)-glycerol 3-phosphate + CO2 + H2O  (cytosol)
   Genes: 1134914.3.1334_9.peg

7. tryptophan synthase (indoleglycerol phosphate), EC 4.2.1.20
   C-(3-Indolyl)-glycerol 3-phosphate + L-serine → Glyceraldehyde 3-phosphate + H2O + L-tryptophan  (cytosol)
   Genes: 1134914.3.1336_11.peg or 1134914.3.1337_10.peg

8. (1S,2R)-1-C-(indol-3-yl)glycerol 3-phosphate, EC 4.2.1.20
   C-(3-Indolyl)-glycerol 3-phosphate ⇌ Glyceraldehyde 3-phosphate + Indole  (cytosol)
   Genes: (O5S_RS0106685 and O5S_RS0106690) or O5S_RS0103725

9. tryptophan synthase (indole), EC 4.2.1.122, 4.2.1.20
   Indole + L-serine → H2O + L-tryptophan  (cytosol)
   Genes: (O5S_RS0106685 and O5S_RS0106690) or O5S_RS0103725

10. anthranilate synthase 2, EC 4.1.3.27
   chorismate + Ammonium → anthranilate + H2O + H+ + Pyruvate  (cytosol)
   Genes: O5S_RS0106665 and O5S_RS0106660

11. 5-(2-Formylethyl)-4,6-dihydroxypicolinate: NADP+ Oxidoreductase
   5-(beta-Formylethyl)-4,6-dihydroxypicolinate + H2O + NADP+ ⇌ 5-(beta-Carboxyethyl)-4,6-dihydroxypicolinate + 2 H+ + NADPH  (cytosol)
   Genes: EQ029_RS07095 or O5S_RS0106770

12. 5-(2-Formylethyl)-4,6-dihydroxypicolinate: NAD+ Oxidoreductase
   5-(beta-Formylethyl)-4,6-dihydroxypicolinate + H2O + NAD+ ⇌ 5-(beta-Carboxyethyl)-4,6-dihydroxypicolinate + 2 H+ + NADH  (cytosol)
   Genes: O5S_RS0106770 or EQ029_RS07095

13. Catalase, EC 1.11.1.6
   2 3-hydroxyanthranilate + 4 O2 → Cinnavalininate + 2 Hydrogen peroxide + 4 H+ + 2 superoxide  (cytosol)
   Genes: O5S_RS0106500 or EQ029_RS07360

14. Picolinic Acid Decarboxylase, EC 4.1.1.45
   cis,cis-2-amino-3-(3-oxoprop-1-enyl)but-2-enedioate + H+ → 2-aminomuconate 6-semialdehyde(1-) + CO2  (cytosol)
   Genes: WP_016931382.1

Genes: O5S_RS0111725, EQ029_RS02055, O5S_RS0109055, WP_029376697.1, pruA, 1134914.3.1333_5.peg, 1134914.3.1331_1.peg, 1134914.3.1332_2.peg, O5S_RS0106665, O5S_RS0106660, EQ029_RS07095, O5S_RS0106770, O5S_RS0106500, EQ029_RS07360, 1134914.3.1334_9.peg, WP_016931382.1, 1134914.3.1335_6.peg, 1134914.3.1336_11.peg, 1134914.3.1337_10.peg, O5S_RS0106685, O5S_RS0106690, O5S_RS0103725